Pathway: Hormone signaling - Kazachstania africana
KEGG pathway kaf04081
Organism: Kazachstania africana (Eukaryotes > Fungi > Ascomycetes > Saccharomycetes)
Projected from a reference pathway through KEGG orthologs, so not all of it need apply to this organism.
Class: Environmental Information Processing > Signaling molecules and interaction

[Interactions and regulation (reference wiring, genes placed by orthology)]
- 3',5'-Cyclic AMP activates KAFR0F01800/KAFR0G00480/KAFR0K00330.
- KAFR0G01970 activates KAFR0A03120/KAFR0B00480.

[Genes]
- KAFR0G01970 (KAFR_0G01970): hypothetical protein [K04536]
- KAFR0F01800 (KAFR_0F01800): hypothetical protein [K04345; EC 2.7.11.11]
- KAFR0G00480 (KAFR_0G00480): hypothetical protein [K04345; EC 2.7.11.11]
- KAFR0K00330 (KAFR_0K00330): hypothetical protein [K04345; EC 2.7.11.11]
- KAFR0B00560 (KAFR_0B00560): hypothetical protein [K04630]
- KAFR0A03120 (KAFR_0A03120): hypothetical protein [K04513]
- KAFR0B00480 (KAFR_0B00480): hypothetical protein [K04513]
- KAFR0A08130 (KAFR_0A08130): hypothetical protein [K07297]
- KAFR0G02650 (KAFR_0G02650): hypothetical protein [K07297]
- KAFR0J00670 (KAFR_0J00670): hypothetical protein [K07297]
